Organism: Mus musculus (translated from human by orthology)
Evidence: text mining, prediction, high-throughput screens or automatic expansion of pathway diagrams; not curated as such by hand

Text-mined or predicted regulation:
1. Prox1 (Prospero homeobox protein 1) induces transcription of [this gene product] [ExTRI; PMID 19264593]
2. Sp1 induces transcription of [this gene product] [ExTRI; PMID 19264593]
3. Thrb (Thyroid hormone receptor beta) induces transcription of [this gene product] [ExTRI; PMID 16803873]
4. Transcription factors without a cited paper, each regulates transcription of [this gene product]: Cebpa, Ctcf, Esr1, Foxa1, Gata3, Hnf4a, Tfap2c [PAZAR, DoRothEA confidence D]

Target: Slc26a5
Identifier: Q99NH7
Protein name: Prestin